A KEGG organism pathway
Organism: Pelecanus crispus (Dalmatian pelican) (Eukaryotes > Animals > Birds > other Neoaves)
Derived from the reference map by orthology, which does not show that the pathway is active here.

[Interactions and regulation (reference wiring, genes placed by orthology)]
  THBS1 group (THBS1, THBS4, COMP, THBS2, LAMC1, LAMA1, FN1, COL1A2, COL4A5, COL4A3, COL4A2, COL4A1, COL4A4, COL4A6, COL6A2, COL6A6, COL6A3, COL6A1, COL9A1, LAMA3, LAMA5, LAMA4, LAMB4, LAMC2, CHAD, RELN, SPP1, TNN, TNC, TNR, IBSP, 104032267 [THBS2S]) activates the complex of ITGB1 group (ITGB1, ITGB3, ITGB4, ITGB6, ITGB8) + ITGA1 group (ITGA1, ITGA2, ITGA4, ITGA6, ITGAV, ITGA11).
  FLNB binds the complex of ITGB1 group + ITGA1 group.
  ZYX binds ACTN1 and ACTG1/ACTB/104026703 [ACTB_G1].
  ACTN1 binds the complex of ITGB1 group + ITGA1 group.
  EMP2 binds ITGB1 group.
  ITGB1 group binds CAV1/CAV2/CAV3 and PRKCA.
  ITGB1 group activates SRC and PTK2.
  CAV1/CAV2/CAV3 activates FYN.
  FYN activates SHC1/SHC3/SHC4 by phosphorylation.
  SHC1/SHC3/SHC4 activates GRB2.
  GRB2 activates SOS2.
  SOS2 activates HRAS.
  HRAS activates PIK3CB group (PIK3CB, PIK3CA, PIK3CD, PIK3R3, PIK3R1) and RAF1.
  PIK3CB group is linked to AKT1/AKT3 and VAV2 via Phosphatidylinositol-3,4,5-trisphosphate.
  VAV2 activates RAC1/RAC2/RAC3.
  RAC1/RAC2/RAC3 activates PAK1 group (PAK1, PAK2, PAK3, PAK5, PAK6).
  RAC1/RAC2/RAC3 acts indirectly on MAPK9 group (MAPK9, MAPK8, MAPK10, 104034464 [JNK]) (phosphorylation).
  RAC1/RAC2/RAC3 indirectly activates ACTG1/ACTB/104026703 [ACTB_G1].
  PAK1 group phosphorylates RAF1 and MAP2K1.
  PAK1 group inhibits MYLK3/MYLK4/104028585 [MYLK] by phosphorylation.
  MYLK3/MYLK4/104028585 [MYLK] activates MYL2 group (MYL2, MYL9, MYL10, 104026412 [MYL12]) by phosphorylation.
  MYL2 group activates ACTG1/ACTB/104026703 [ACTB_G1].
  RAF1 phosphorylates MAP2K1.
  MAP2K1 phosphorylates MAPK1.
  MAPK9 group phosphorylates JUN.
  JUN induces expression of CCND1/CCND2/CCND3.
  PRKCA activates PTK2 by phosphorylation.
  PTK2 activates PIK3CB group and GRB2.
  PTK2 phosphorylates SRC and BCAR1.
  PTK2 activates SHC1/SHC3/SHC4 and PXN by phosphorylation.
  PTK2 acts indirectly on 104030145 [CAPN2].
  PXN binds the complex of ITGB1 group + ITGA1 group, VCL and PARVG/PARVB/PARVA.
  PXN acts indirectly on ACTG1/ACTB/104026703 [ACTB_G1].
  PARVG/PARVB/PARVA binds the complex of ITGB1 group + ITGA1 group and ACTG1/ACTB/104026703 [ACTB_G1].
  VCL binds ACTN1, TLN1/TLN2 and ACTG1/ACTB/104026703 [ACTB_G1].
  TLN1/TLN2 binds the complex of ITGB1 group + ITGA1 group.
  SRC phosphorylates ARHGAP35/ARHGAP5.
  ARHGAP35/ARHGAP5 inhibits RHOA.
  RHOA activates ROCK2 and PIP5K1B/PIP5K1A/PIP5K1C.
  ROCK2 phosphorylates MYL2 group.
  ROCK2 inhibits PPP1CB group (PPP1CB, PPP1CC, PPP1R12A, PPP1R12B) by phosphorylation.
  PPP1CB group inhibits MYL2 group by dephosphorylation.
  PIP5K1B/PIP5K1A/PIP5K1C is linked to VCL and ACTG1/ACTB/104026703 [ACTB_G1] via 1-Phosphatidyl-D-myo-inositol 4,5-bisphosphate.
  104030145 [CAPN2] inhibits TLN1/TLN2.
  BCAR1 activates CRKL/CRK.
  CRKL/CRK activates 104038180 [RAPGEF1] and PXN.
  104038180 [RAPGEF1] activates RAP1A/RAP1B.
  RAP1A/RAP1B activates MAPK9 group and BRAF.
  BRAF phosphorylates MAP2K1.
  PTEN inhibits PTK2 by dephosphorylation.
  PTEN inhibits Phosphatidylinositol-3,4,5-trisphosphate by dephosphorylation.
  Phosphatidylinositol-3,4,5-trisphosphate activates AKT1/AKT3.
  CDC42 activates PAK1 group.
  CDC42 indirectly activates ACTG1/ACTB/104026703 [ACTB_G1] and RAC1/RAC2/RAC3.
  CTNNB1 induces expression of CCND1/CCND2/CCND3.
  EGF group (EGF, PDGFA, PDGFB, VEGFA, PGF, VEGFC, VEGFD, PDGFC, IGF1, HGF) activates EGFR group (EGFR, PDGFRA, IGF1R, PDGFRB, FLT1, FLT4, KDR, MET, 104027334 [FLT1]).
  EGFR group activates SHC1/SHC3/SHC4, PTK2 and PIK3CB group.
  EMP1 binds EGFR group.

[Genes]
  COL1A2 (104037842): collagen alpha-2(I) chain [K06236]
  COL4A5 (104024694): collagen alpha-5(IV) chain [K06237]
  COL4A3 (104029552): collagen alpha-3(IV) chain [K06237]
  COL4A2 (104030447): LOW QUALITY PROTEIN: collagen alpha-2(IV) chain [K06237]
  COL4A1 (104030912): collagen alpha-1(IV) chain [K06237]
  COL4A4 (104031413): collagen alpha-4(IV) chain [K06237]
  COL4A6 (104038888): LOW QUALITY PROTEIN: collagen alpha-6(IV) chain-like [K06237]
  COL6A2 (104024290): collagen alpha-2(VI) chain [K06238]
  COL6A6 (104028558): collagen alpha-6(VI) chain [K06238]
  COL6A3 (104031663): collagen alpha-3(VI) chain [K06238]
  COL6A1 (104036890): collagen alpha-1(VI) chain [K06238]
  COL9A1 (104024556): collagen alpha-1(IX) chain [K08131]
  LAMA1 (104036946): LOW QUALITY PROTEIN: laminin subunit alpha-1 [K05637]
  LAMA3 (104031774): laminin subunit alpha-3 [K06240]
  LAMA5 (104033052): laminin subunit alpha-5 [K06240]
  LAMA4 (104033248): laminin subunit alpha-4 [K06241]
  LAMB4 (104030642): laminin subunit beta-4 [K06245]
  LAMC1 (104038557): laminin subunit gamma-1 [K05635]
  LAMC2 (104038556): laminin subunit gamma-2 [K06246]
  CHAD (104038098): chondroadherin [K06248]
  RELN (104036282): reelin [K06249; EC 3.4.21.-]
  THBS1 (104030852): thrombospondin-1 [K16857]
  THBS4 (104024854): LOW QUALITY PROTEIN: thrombospondin-4-like [K04659]
  104032267: thrombospondin-3 [K04659]
  COMP (104036352): cartilage oligomeric matrix protein [K04659]
  THBS2 (104037722): thrombospondin-2 [K04659]
  FN1 (104024487): fibronectin [K05717]
  SPP1 (104037016): osteopontin [K06250]
  TNN (104032513): tenascin-N [K06252]
  TNC (104033946): tenascin [K06252]
  TNR (104037477): tenascin-R isoform X1 [K06252]
  IBSP (104034691): bone sialoprotein 2-like [K06253]
  ITGA1 (104024177): integrin alpha-1 [K06480]
  ITGA2 (104028494): integrin alpha-2 [K06481]
  ITGA4 (104035321): integrin alpha-4 [K06483]
  ITGA6 (104027237): integrin alpha-6 [K06485]
  ITGA11 (104027139): integrin alpha-11 [K06587]
  ITGAV (104037829): LOW QUALITY PROTEIN: integrin alpha-V-like [K06487]
  ITGB1 (104037104): integrin beta-1 [K05719]
  ITGB3 (104034902): integrin beta-3 [K06493]
  ITGB4 (104029021): integrin beta-4 [K06525]
  ITGB6 (104033593): integrin beta-6 isoform X1 [K06589]
  ITGB8 (104036478): integrin beta-8 [K06591]
  EMP2 (104035442): epithelial membrane protein 2 [K26256]
  PDGFA (104025397): platelet-derived growth factor subunit A [K04359]
  PDGFB (104039168): platelet-derived growth factor subunit B [K17386]
  PDGFC (104033217): platelet-derived growth factor C-like [K05450]
  EGF (104033554): pro-epidermal growth factor [K04357]
  IGF1 (104034140): insulin-like growth factor I [K05459]
  VEGFA (104029963): vascular endothelial growth factor A [K05448]
  PGF (104026493): placenta growth factor-like [K16859]
  VEGFC (104035197): vascular endothelial growth factor C [K05449]
  VEGFD (104038342): vascular endothelial growth factor D [K05449]
  HGF (104032357): hepatocyte growth factor-like [K05460]
  PDGFRA (104033607): platelet-derived growth factor receptor alpha [K04363; EC 2.7.10.1]
  PDGFRB (104036032): platelet-derived growth factor receptor beta [K05089; EC 2.7.10.1]
  IGF1R (104034958): insulin-like growth factor 1 receptor [K05087; EC 2.7.10.1]
  KDR (104036736): LOW QUALITY PROTEIN: vascular endothelial growth factor receptor 2 [K05098; EC 2.7.10.1]
  EGFR (104033436): epidermal growth factor receptor-like [K04361; EC 2.7.10.1]
  104027334: vascular endothelial growth factor receptor kdr-like [K05096; EC 2.7.10.1]
  FLT1 (104031758): LOW QUALITY PROTEIN: vascular endothelial growth factor receptor 1 [K05096; EC 2.7.10.1]
  FLT4 (104033046): vascular endothelial growth factor receptor 3 [K05097; EC 2.7.10.1]
  MET (104036015): hepatocyte growth factor receptor [K05099; EC 2.7.10.1]
  EMP1 (104023910): epithelial membrane protein 1 [K26255]
  SRC (104036654): LOW QUALITY PROTEIN: proto-oncogene tyrosine-protein kinase Src [K05704; EC 2.7.10.2]
  ARHGAP35 (104032963): rho GTPase-activating protein 35 [K05732]
  ARHGAP5 (104024097): rho GTPase-activating protein 5 [K13709]
  RHOA (104026505): transforming protein RhoA [K04513]
  ROCK2 (104028422): rho-associated protein kinase 2 [K17388; EC 2.7.11.39]
  MYL2 (104038919): myosin regulatory light chain 2A, cardiac muscle isoform [K10351]
  MYL9 (104029563): myosin regulatory light polypeptide 9-like [K12755]
  MYL10 (104027930): myosin regulatory light chain 2B, cardiac muscle isoform isoform X1 [K12756]
  104026412: myosin regulatory light chain 2, smooth muscle minor isoform isoform X1 [K12757]
  PPP1CB (104025441): serine/threonine-protein phosphatase PP1-beta catalytic subunit [K06269; EC 3.1.3.16]
  PPP1CC (104037435): serine/threonine-protein phosphatase PP1-gamma catalytic subunit [K06269; EC 3.1.3.16]
  PPP1R12A (104029467): protein phosphatase 1 regulatory subunit 12A isoform X1 [K06270]
  PPP1R12B (104031265): protein phosphatase 1 regulatory subunit 12B-like [K12329]
  104028585: myosin light chain kinase, smooth muscle-like [K00907; EC 2.7.11.18]
  MYLK3 (104033820): myosin light chain kinase 3 [K00907; EC 2.7.11.18]
  MYLK4 (104034150): LOW QUALITY PROTEIN: myosin light chain kinase 3-like [K00907; EC 2.7.11.18]
  PIP5K1B (104030781): phosphatidylinositol 4-phosphate 5-kinase type-1 beta [K00889; EC 2.7.1.68]
  PIP5K1A (104033910): LOW QUALITY PROTEIN: phosphatidylinositol 4-phosphate 5-kinase type-1 alpha [K00889; EC 2.7.1.68]
  PIP5K1C (104038135): phosphatidylinositol 4-phosphate 5-kinase type-1 gamma [K00889; EC 2.7.1.68]
  ACTG1 (104025725): actin, cytoplasmic 2-like [K05692]
  ACTB (104026204): LOW QUALITY PROTEIN: actin, cytoplasmic 1-like [K05692]
  104026703: actin, cytoplasmic type 5 isoform X1 [K05692]
  104030145: LOW QUALITY PROTEIN: calpain-2 catalytic subunit-like [K03853; EC 3.4.22.53]
  ACTN1 (104033686): alpha-actinin-1 isoform X1 [K05699]
  TLN1 (104033326): talin-1 [K06271]
  TLN2 (104036534): talin-2 [K06271]
  FLNB (104037599): filamin-B [K27392]
  PXN (104037813): paxillin [K05760]
  ZYX (104035023): zyxin [K06273]
  VCL (104032406): vinculin [K05700]
  PARVG (104035194): gamma-parvin [K06275]
  PARVB (104035196): beta-parvin isoform X1 [K06275]
  PARVA (104039208): alpha-parvin [K06275]
  AKT1 (104030418): RAC-alpha serine/threonine-protein kinase [K04456; EC 2.7.11.1]
  AKT3 (104032465): RAC-gamma serine/threonine-protein kinase isoform X1 [K04456; EC 2.7.11.1]
  CTNNB1 (104032336): catenin beta-1 [K02105]
  PRKCA (104033866): protein kinase C alpha type [K02677; EC 2.7.11.13]
  PTK2 (104037500): focal adhesion kinase 1 [K05725; EC 2.7.10.2]
  PIK3CB (104032071): phosphatidylinositol 4,5-bisphosphate 3-kinase catalytic subunit beta isoform [K00922; EC 2.7.1.153]
  PIK3CA (104032835): phosphatidylinositol 4,5-bisphosphate 3-kinase catalytic subunit alpha isoform [K00922; EC 2.7.1.153]
  PIK3CD (104033091): phosphatidylinositol 4,5-bisphosphate 3-kinase catalytic subunit delta isoform [K00922; EC 2.7.1.153]
  PIK3R3 (104027580): LOW QUALITY PROTEIN: phosphatidylinositol 3-kinase regulatory subunit gamma [K02649]
  PIK3R1 (104038243): phosphatidylinositol 3-kinase regulatory subunit alpha isoform X1 [K02649]
  PTEN (104038112): phosphatidylinositol 3,4,5-trisphosphate 3-phosphatase and dual-specificity protein phosphatase PTEN [K01110; EC 3.1.3.16, 3.1.3.48, 3.1.3.67]
  VAV2 (104030786): guanine nucleotide exchange factor VAV2 [K05730]
  RAC1 (104037163): ras-related C3 botulinum toxin substrate 1 [K04392]
  RAC2 (104029725): ras-related C3 botulinum toxin substrate 2 [K07860]
  RAC3 (104026058): ras-related C3 botulinum toxin substrate 3 [K07861]
  PAK1 (104035549): serine/threonine-protein kinase PAK 1 [K04409; EC 2.7.11.1]
  PAK2 (104028019): serine/threonine-protein kinase PAK 2 isoform X1 [K04410; EC 2.7.11.1]
  PAK3 (104027281): serine/threonine-protein kinase PAK 3 isoform X1 [K05733; EC 2.7.11.1]
  PAK5 (104028069): serine/threonine-protein kinase PAK 7 [K05736; EC 2.7.11.1]
  PAK6 (104036937): serine/threonine-protein kinase PAK 6 isoform X1 [K05735; EC 2.7.11.1]
  CDC42 (104039075): cell division control protein 42 homolog isoform X1 [K04393]
  BCAR1 (104036011): breast cancer anti-estrogen resistance protein 1 [K05726]
  CRKL (104024293): crk-like protein [K04438]
  CRK (104026790): LOW QUALITY PROTEIN: adapter molecule crk-like [K04438]
  104038180: rap guanine nucleotide exchange factor 1-like [K06277]
  RAP1A (104036618): LOW QUALITY PROTEIN: ras-related protein Rap-1A-like [K04353]
  RAP1B (104030981): ras-related protein Rap-1b [K07836]
  MAPK9 (104028500): mitogen-activated protein kinase 9 isoform X1 [K04440; EC 2.7.11.24]
  MAPK8 (104029380): mitogen-activated protein kinase 8 [K04440; EC 2.7.11.24]
  MAPK10 (104034219): mitogen-activated protein kinase 10-like [K04440; EC 2.7.11.24]
  104034464: mitogen-activated protein kinase 10-like [K04440; EC 2.7.11.24]
  JUN (104026787): transcription factor AP-1 [K04448]
  BRAF (104024649): serine/threonine-protein kinase B-raf [K04365; EC 2.7.11.1]
  CAV1 (104027371): caveolin-1 [K06278]
  CAV2 (104028921): caveolin-2 [K12958]
  CAV3 (104031924): caveolin-3 [K12959]
  FYN (104025302): tyrosine-protein kinase Fyn [K05703; EC 2.7.10.2]
  SHC1 (104030563): SHC-transforming protein 1 [K06279]
  SHC3 (104029588): SHC-transforming protein 3 [K17448]
  SHC4 (104035380): LOW QUALITY PROTEIN: SHC-transforming protein 4-like [K17449]
  GRB2 (104034340): growth factor receptor-bound protein 2 [K04364]
  SOS2 (104028234): son of sevenless homolog 2 [K03099]
  HRAS (104033574): GTPase HRas [K02833]
  RAF1 (104038505): RAF proto-oncogene serine/threonine-protein kinase [K04366; EC 2.7.11.1]
  MAP2K1 (104025495): dual specificity mitogen-activated protein kinase kinase 1 [K04368; EC 2.7.12.2]
  MAPK1 (104038181): mitogen-activated protein kinase 1 [K04371; EC 2.7.11.24]
  CCND1 (104029611): G1/S-specific cyclin-D1 [K04503]
  CCND2 (104031418): G1/S-specific cyclin-D2 [K10151]
  CCND3 (104036009): G1/S-specific cyclin-D3 [K10152]
  BIRC2 (104024478): baculoviral IAP repeat-containing protein 2 [K16060]
  XIAP (104026276): LOW QUALITY PROTEIN: E3 ubiquitin-protein ligase XIAP-like [K04725; EC 2.3.2.27]

The pathway described above: Focal adhesion - Pelecanus crispus (Dalmatian pelican)
KEGG pathway pcri04510
Class: Cellular Processes > Cellular community - eukaryotes

Cell-matrix adhesions play essential roles in important biological processes including cell motility, cell proliferation, cell differentiation, regulation of gene expression and cell survival. At the cell-extracellular matrix contact points, specialized structures are formed and termed focal adhesions, where bundles of actin filaments are anchored to transmembrane receptors of the integrin family through a multi-molecular complex of junctional plaque proteins. Some of the constituents of focal adhesions participate in the structural link between membrane receptors and the actin cytoskeleton, while others are signalling molecules, including different protein kinases and phosphatases, their substrates, and various adapter proteins. Integrin signaling is dependent upon the non-receptor tyrosine kinase activities of the FAK and src proteins as well as the adaptor protein functions of FAK, src and Shc to initiate downstream signaling events. These signalling events culminate in reorganization of the actin cytoskeleton; a prerequisite for changes in cell shape and motility, and gene expression. Similar morphological alterations and modulation of gene expression are initiated by the binding of growth factors to their respective receptors, emphasizing the considerable crosstalk between adhesion- and growth factor-mediated signalling.
